Lysine biosynthesis - Corynebacterium geronticis
KEGG pathway cgk00300
Organism: Corynebacterium geronticis (Prokaryotes > Bacteria > Actinomycetota > Corynebacterium)
Genes are placed on KEGG's reference pathway by orthology. The organism may not use every step.
Class: Metabolism > Amino acid metabolism

[Lysine biosynthesis, succinyl-DAP pathway, aspartate => lysine (module M00016, complete in this genome)]
1. L-Aspartate => 4-Phospho-L-aspartate. ATP + L-Aspartate <=> ADP + 4-Phospho-L-aspartate (R00480, EC 2.7.2.4). Catalysed by aspartate kinase: lysC (CGERO_10170).
2. 4-Phospho-L-aspartate => L-Aspartate 4-semialdehyde. L-Aspartate 4-semialdehyde + Orthophosphate + NADP+ <=> 4-Phospho-L-aspartate + NADPH + H+ (R02291, EC 1.2.1.11). Catalysed by aspartate-semialdehyde dehydrogenase: asd (CGERO_10165).
3. L-Aspartate 4-semialdehyde => (2S,4S)-4-Hydroxy-2,3,4,5-tetrahydrodipicolinate. L-Aspartate 4-semialdehyde + Pyruvate <=> (2S,4S)-4-Hydroxy-2,3,4,5-tetrahydrodipicolinate + H2O (R10147, EC 4.3.3.7). Catalysed by 4-hydroxy-tetrahydrodipicolinate synthase: dapA1 (CGERO_06615), dapA2 (CGERO_09030).
4. (2S,4S)-4-Hydroxy-2,3,4,5-tetrahydrodipicolinate => 2,3,4,5-Tetrahydrodipicolinate. 2,3,4,5-Tetrahydrodipicolinate + NAD+ + H2O <=> (2S,4S)-4-Hydroxy-2,3,4,5-tetrahydrodipicolinate + NADH + H+ (R04198, EC 1.17.1.8). Catalysed by 4-hydroxy-tetrahydrodipicolinate reductase: dapB (CGERO_06625). Alternatively: 2,3,4,5-Tetrahydrodipicolinate + NADP+ + H2O <=> (2S,4S)-4-Hydroxy-2,3,4,5-tetrahydrodipicolinate + NADPH + H+ (R04199, EC 1.17.1.8). Catalysed by 4-hydroxy-tetrahydrodipicolinate reductase: dapB.
5. 2,3,4,5-Tetrahydrodipicolinate => N-Succinyl-2-L-amino-6-oxoheptanedioate. Succinyl-CoA + 2,3,4,5-Tetrahydrodipicolinate + H2O <=> CoA + N-Succinyl-2-L-amino-6-oxoheptanedioate (R04365, EC 2.3.1.117). Catalysed by 2,3,4,5-tetrahydropyridine-2,6-dicarboxylate N-succinyltransferase: dapD1 (CGERO_04175), dapD2 (CGERO_04185).
6. N-Succinyl-2-L-amino-6-oxoheptanedioate <=> N-Succinyl-LL-2,6-diaminoheptanedioate. N-Succinyl-LL-2,6-diaminoheptanedioate + 2-Oxoglutarate <=> N-Succinyl-2-L-amino-6-oxoheptanedioate + L-Glutamate (R04475, EC 2.6.1.17). Catalysed by acetylornithine/N-succinyldiaminopimelate aminotransferase: argD (CGERO_05160); N-succinyldiaminopimelate aminotransferase: dapC (CGERO_03195).
7. N-Succinyl-LL-2,6-diaminoheptanedioate => LL-2,6-Diaminoheptanedioate. N-Succinyl-LL-2,6-diaminoheptanedioate + H2O <=> Succinate + LL-2,6-Diaminoheptanedioate (R02734, EC 3.5.1.18). Catalysed by succinyl-diaminopimelate desuccinylase: dapE2 (CGERO_04190).
8. LL-2,6-Diaminoheptanedioate <=> meso-2,6-Diaminoheptanedioate (R02735, EC 5.1.1.7). Catalysed by diaminopimelate epimerase: dapF (CGERO_06525).
9. meso-2,6-Diaminoheptanedioate => L-Lysine. meso-2,6-Diaminoheptanedioate <=> L-Lysine + CO2 (R00451, EC 4.1.1.20). Catalysed by diaminopimelate decarboxylase: lysA1 (CGERO_04485), lysA2 (CGERO_07810).

[Further reactions]
meso-2,6-Diaminoheptanedioate => UDP-N-acetylmuramoyl-L-alanyl-gamma-D-glutamyl-meso-2,6-diaminopimelate. ATP + UDP-N-acetylmuramoyl-L-alanyl-D-glutamate + meso-2,6-Diaminoheptanedioate <=> ADP + Orthophosphate + UDP-N-acetylmuramoyl-L-alanyl-gamma-D-glutamyl-meso-2,6-diaminopimelate (R02788, EC 6.3.2.13). Catalysed by UDP-N-acetylmuramoyl-L-alanyl-D-glutamate--2,6-diaminopimelate ligase: murE (CGERO_07360).
UDP-N-acetylmuramoyl-L-alanyl-gamma-D-glutamyl-meso-2,6-diaminopimelate => UDP-N-acetylmuramoyl-L-alanyl-D-glutamyl-6-carboxy-L-lysyl-D-alanyl-D-alanine. ATP + UDP-N-acetylmuramoyl-L-alanyl-gamma-D-glutamyl-meso-2,6-diaminopimelate + D-Alanyl-D-alanine <=> ADP + Orthophosphate + UDP-N-acetylmuramoyl-L-alanyl-D-glutamyl-6-carboxy-L-lysyl-D-alanyl-D-alanine (R04617, EC 6.3.2.10). Catalysed by UDP-N-acetylmuramoyl-tripeptide--D-alanyl-D-alanine ligase: murF (CGERO_07355).
L-Homoserine <=> L-Aspartate 4-semialdehyde. L-Homoserine + NAD+ <=> L-Aspartate 4-semialdehyde + NADH + H+ (R01773, EC 1.1.1.3). Catalysed by homoserine dehydrogenase: hom (CGERO_04490).
L-Homoserine <=> L-Aspartate 4-semialdehyde. L-Homoserine + NADP+ <=> L-Aspartate 4-semialdehyde + NADPH + H+ (R01775, EC 1.1.1.3). Catalysed by homoserine dehydrogenase: hom.

[Modules complete in this genome]
Lysine biosynthesis, succinyl-DAP pathway, aspartate => lysine (M00016)
